Organism: Beta vulgaris subsp. vulgaris
Source: MapMan bin assignment (MapMan store resource 534)

Genes assigned to this bin (6):
bv8_200960_gasq, bv9_206980_zzcc, bv4_087680_jpag, bv3_066150_mfqi, bv4_094830_yuag, bv1_020870_fahw

MapMan bin: Protein homeostasis > proteolysis > serine-type peptidase activities > S8-class protease (subtilisin) families > protease (SBT5)
Identifier: 19.4.2.1.5
Parent bin: Protein homeostasis > proteolysis > serine-type peptidase activities > S8-class protease (subtilisin) families
